Clusters of the STRING functional association network
Organism: Blastocystis sp. ATCC 50177/Nand II
Each line gives the genes, then the name.

AV274_5172, AV274_2633, AV274_1798, AV274_2293, AV274_2093 -> Sensing of DNA Double Strand Breaks, and Four-way junction helicase activity
AV274_2445, AV274_6074, AV274_5757, AV274_0217, AV274_3082, AV274_4524, AV274_2787, AV274_2577, AV274_1985, AV274_0472, AV274_1100 -> Cytosolic small ribosomal subunit, and Ribosomal protein S8
AV274_5635, AV274_3655, AV274_2883, AV274_1992, AV274_0279 -> Checkpoint clamp complex, and DNA replication factor C complex
AV274_5735, FEN1, AV274_4353, AV274_4923, AV274_4225, AV274_2972, AV274_3602, AV274_3165, AV274_1924, AV274_1406 -> Processive synthesis on the lagging strand, and Error-prone translesion synthesis
FEN1, AV274_4923, AV274_4225, AV274_3165, AV274_1406 -> Delta DNA polymerase complex, and Phosphoprotein
AV274_2445, AV274_6074, AV274_0217, AV274_3082, AV274_2577, AV274_1100 -> Mixed, incl. Plectin/S10 domain, and Ribosomal protein S8
AV274_6372, AV274_5532, AV274_2804, AV274_2765, AV274_3542, AV274_3169, AV274_2378, AV274_1461, AV274_1065, AV274_1025, AV274_0755 -> Mismatched DNA binding, and Exonuclease 1-like, PIN-like domain
AV274_6372, AV274_3542, AV274_1461, AV274_1025, AV274_0755 -> Mismatch repair complex, and Homeobox
AV274_5025, AV274_3776, AV274_4089, AV274_3053, AV274_1730, AV274_1354 -> Ctf18 RFC-like complex, and Replication factor C, C-terminal
AV274_5936, AV274_5843, AV274_6350, AV274_5545, AV274_6351, AV274_6123, AV274_5098, AV274_5375, AV274_5682, AV274_5083, AV274_4747, AV274_3982, AV274_4591, AV274_4789, AV274_3436, AV274_3985, AV274_3951, AV274_2938, AV274_3433, AV274_3652, AV274_3215, AV274_2372, AV274_3431, AV274_2678, AV274_2307, AV274_1401, AV274_2251, AV274_2062, AV274_2150, AV274_1731, AV274_1280, MCM7, AV274_0268, AV274_0170, AV274_1206, AV274_0810, AV274_0439, AV274_0757, AV274_0490, AV274_0207 -> Activation of the pre-replicative complex, and DNA damage checkpoint signaling
AV274_5936, AV274_5843, AV274_6350, AV274_5545, AV274_6123, AV274_5375, AV274_5682, AV274_5083, AV274_3982, AV274_4591, AV274_4789, AV274_3951, AV274_2938, AV274_3433, AV274_3652, AV274_3215, AV274_2372, AV274_3431, AV274_2307, AV274_2251, AV274_2062, AV274_2150, AV274_1731, AV274_1280, MCM7, AV274_0170, AV274_1206, AV274_0810, AV274_0757, AV274_0490, AV274_0207 -> Activation of the pre-replicative complex
AV274_5843, AV274_6350, AV274_5545, AV274_6123, AV274_5375, AV274_5682, AV274_3951, AV274_2938, AV274_3215, AV274_2372, AV274_2307, AV274_2062, AV274_2150, AV274_1280, AV274_0810, AV274_0757, AV274_0490 -> Activation of the pre-replicative complex
AV274_5843, AV274_5545, AV274_6123, AV274_5682, AV274_2938, AV274_3215, AV274_2372, AV274_2062, AV274_2150, AV274_1280, AV274_0757, AV274_0490 -> DNA replication origin binding, and MCM complex
AV274_6123, AV274_2938, AV274_2372, AV274_2062, AV274_2150 -> CDC6 association with the ORC:origin complex
AV274_6350, AV274_5375, AV274_3951, AV274_2307, AV274_0810 -> Replisome
AV274_5936, AV274_5083, AV274_3982, AV274_4591, AV274_4789, AV274_3433, AV274_3652, AV274_3431, AV274_2251, MCM7, AV274_0170, AV274_1206, AV274_0207 -> Double-strand break repair via break-induced replication, and DNA replication initiation
AV274_5083, AV274_4591, AV274_3433, AV274_2251, AV274_0170, AV274_0207 -> MCM, AAA-lid domain, and Epsilon DNA polymerase complex
AV274_4747, AV274_3436, AV274_3985, AV274_0268, AV274_0439 -> DNA damage checkpoint signaling, and Piezo family
AV274_5869, AV274_5277, AV274_4488, AV274_4444, AV274_5348, AV274_4190, AV274_3965, AV274_4654, AV274_3880, AV274_3738, AV274_3634, AV274_2692, AV274_3438, AV274_2505, AV274_3367, AV274_2934, AV274_3043, AV274_2710, AV274_1815, AV274_2618, AV274_1697, AV274_2424, AV274_1932, AV274_1325, AV274_0167, AV274_0077, AV274_0076 -> Sister chromatid segregation, and Smc5-Smc6 complex
AV274_5869, AV274_5277, AV274_5348, AV274_4190, AV274_3965, AV274_4654, AV274_3880, AV274_3738, AV274_3438, AV274_2505, AV274_2710, AV274_1815, AV274_1932, AV274_0167 -> Mitotic Telophase/Cytokinesis, and Smc5-Smc6 complex
AV274_4190, AV274_3965, AV274_3738, AV274_2505, AV274_2710 -> Smc5-Smc6 complex
AV274_5869, AV274_5277, AV274_5348, AV274_1932, AV274_0167 -> Mitotic Telophase/Cytokinesis
AV274_4488, AV274_3634, AV274_2692, AV274_3367, AV274_2934, AV274_3043, AV274_2618, AV274_2424, AV274_1325, AV274_0077, AV274_0076 -> Chromosome condensation
AV274_4488, AV274_3634, AV274_2618, AV274_0077, AV274_0076 -> Chromosome condensation
AV274_5310, AV274_5100, NTH1, AV274_3273, AV274_0787 -> DNA-(apurinic or apyrimidinic site) endonuclease activity, and DNA N-glycosylase activity
AV274_5991, AV274_6413, AV274_5200, AV274_3788, AV274_3671, AV274_2419, AV274_1720, AV274_1799, AV274_0087, AV274_0380 -> Fanconi Anemia Pathway, and DNA polymerase A
AV274_5991, AV274_6413, AV274_3671, AV274_1720, AV274_1799 -> DNA polymerase binding, and Interstrand cross-link repair
AV274_6459, AV274_6325, AV274_5703, AV274_5486, AV274_5854, AV274_4590, AV274_5254, AV274_3653, AV274_3650, AV274_2023, AV274_2491, AV274_1082, AV274_0880, AV274_1450, AV274_0276, AV274_0165 -> DHHC palmitoyltransferase, and Protein palmitoylation
AV274_6325, AV274_5854, AV274_5254, AV274_3653, AV274_3650, AV274_2023, AV274_2491, AV274_1082, AV274_0880, AV274_0276 -> DHHC palmitoyltransferase, and Protein palmitoylation
AV274_5854, AV274_3653, AV274_3650, AV274_0880, AV274_0276 -> DHHC palmitoyltransferase
AV274_5441, AV274_6482, AV274_5103, AV274_4756, AV274_5295, AV274_4346, AV274_3773, AV274_4416, AV274_3178, AV274_3669, AV274_3218, AV274_3085, AV274_1619, AV274_1539, AV274_2278, AV274_2216, AV274_1072, AV274_1075, AV274_0927 -> Mixed, incl. Pentatricopeptide repeat, and Cytoplasmic microtubule organization
AV274_4756, AV274_5295, AV274_4346, AV274_3773, AV274_3178, AV274_3669, AV274_1539, AV274_1072, AV274_1075, AV274_0927 -> Mixed, incl. Pentatricopeptide repeat domain, and Gamma tubulin
AV274_4756, AV274_3178, AV274_1539, AV274_1072, AV274_1075 -> Gamma tubulin, and Pentatricopeptide repeat domain
AV274_5441, AV274_6482, AV274_4416, AV274_3085, AV274_1619, AV274_2216 -> Mixed, incl. Copper ion binding, and PPR repeat family
AV274_6522, AV274_5411, AV274_6162, AV274_4629, AV274_5517, AV274_3332, AV274_2928, AV274_2498, AV274_1893, AV274_1046, AV274_0516 -> Mixed, incl. PPPDE peptidase domain, and SUMO is proteolytically processed
AV274_6522, AV274_5517, AV274_2498, AV274_1893, AV274_1046 -> SUMO is proteolytically processed, and Ulp1 protease family, C-terminal catalytic domain
AV274_6521, AV274_6438, AV274_6111, AV274_5414, AV274_4798, AV274_3342, AV274_4100, AV274_3155, AV274_3969, AV274_2266, AV274_3154, AV274_3016, AV274_2788, AV274_2320, AV274_1721, AV274_0944, AV274_1496, AV274_1679, AV274_1545, AV274_1388, AV274_0335 -> DNA-binding transcription factor activity, and Peptidase C19, ubiquitin carboxyl-terminal hydrolase
AV274_6521, AV274_6111, AV274_5414, AV274_4100, AV274_3969, AV274_3154, AV274_3016, AV274_2788, AV274_1721, AV274_1496, AV274_1679, AV274_0335 -> G0 and Early G1, and Myb domain
AV274_5414, AV274_3969, AV274_3154, AV274_3016, AV274_1721, AV274_0335 -> Ubiquitin specific protease, conserved site, and Myb domain
AV274_6521, AV274_6111, AV274_4100, AV274_2788, AV274_1496, AV274_1679 -> G0 and Early G1, and SANT domain
